# Glycerolipid metabolism - Phaeobacter gallaeciensis DSM 26640
KEGG pathway pgd00561
Organism: Phaeobacter gallaeciensis DSM 26640 (Prokaryotes > Bacteria > Alphaproteobacteria > Phaeobacter)
Derived from the reference map by orthology, which does not show that the pathway is active here.
Class: Metabolism > Lipid metabolism

## Reactions
sn-Glycerol 3-phosphate => 1-Acyl-sn-glycerol 3-phosphate. sn-Glycerol 3-phosphate + Acyl-CoA <=> 1-Acyl-sn-glycerol 3-phosphate + CoA (R00851, EC 2.3.1.15). Catalysed by glycerol-3-phosphate O-acyltransferase: Gal_03116.
1-Acyl-sn-glycerol 3-phosphate => Phosphatidate. Phosphatidate + CoA <=> 1-Acyl-sn-glycerol 3-phosphate + Acyl-CoA (R02241, EC 2.3.1.51). Catalysed by 1-acyl-sn-glycerol-3-phosphate acyltransferase: Gal_03150.
Glycerol => sn-Glycerol 3-phosphate. ATP + Glycerol <=> ADP + sn-Glycerol 3-phosphate (R00847, EC 2.7.1.30). Catalysed by glycerol kinase: Gal_00045.
Acyl phosphate + sn-Glycerol 3-phosphate => 1-Acyl-sn-glycerol 3-phosphate. Acyl phosphate + sn-Glycerol 3-phosphate <=> 1-Acyl-sn-glycerol 3-phosphate + Orthophosphate (R12241, EC 2.3.1.275). Catalysed by acyl phosphate:glycerol-3-phosphate acyltransferase: Gal_03205.
Digalactosyl-diacylglycerol => 1,2-Diacyl-3-beta-D-galactosyl-sn-glycerol. Digalactosyl-diacylglycerol + H2O <=> 1,2-Diacyl-3-beta-D-galactosyl-sn-glycerol + D-Galactose (R04470, EC 3.2.1.22). Catalysed by alpha-galactosidase: Gal_02753.
D-Glyceraldehyde <=> D-Glycerate. D-Glyceraldehyde + NAD+ + H2O <=> D-Glycerate + NADH + H+ (R01752, EC 1.2.1.3). Catalysed by aldehyde dehydrogenase (NAD+): Gal_00036, Gal_03746, Gal_04271, Gal_03362, Gal_03341, Gal_03874.
D-Glycerate => 2-Phospho-D-glycerate. D-Glycerate + ATP <=> 2-Phospho-D-glycerate + ADP (R08572, EC 2.7.1.165). Catalysed by glycerate 2-kinase: Gal_00111.
Acyl-[acyl-carrier protein] => Acyl phosphate. Acyl-[acyl-carrier protein] + Orthophosphate <=> Acyl phosphate + Acyl-carrier protein (R12240, EC 2.3.1.274). Catalysed by phosphate acyltransferase: Gal_02364.
